One subsystem of AGORA2 Fusobacterium nucleatum subsp animalis ATCC 51191, a genome-scale metabolic model of Fusobacterium nucleatum subsp animalis ATCC 51191, version 2.01: 5 reactions and 2 genes.

1. Acetyl Coenzyme A C-Acetyltransferase, EC 2.3.1.9
   2 Acetyl-CoA <=> Acetoacetyl-CoA + CoA  (cytosol)
   Genes: Fusobacterium_nucleatum_subsp_animalis_ATCC_51191.fna.RAST.CDS.1094 or Fusobacterium_nucleatum_subsp_animalis_ATCC_51191.fna.RAST.CDS.1094

2. tryptophan synthase (indoleglycerol phosphate), EC 4.2.1.20
   C-(3-Indolyl)-glycerol 3-phosphate + L-serine => Glyceraldehyde 3-phosphate + H2O + L-tryptophan  (cytosol)
   Genes: Fusobacterium_nucleatum_subsp_animalis_ATCC_51191.fna.RAST.CDS.340 and unknown gene

3. (1S,2R)-1-C-(indol-3-yl)glycerol 3-phosphate, EC 4.2.1.20
   C-(3-Indolyl)-glycerol 3-phosphate <=> Glyceraldehyde 3-phosphate + Indole  (cytosol)
   Genes: Fusobacterium_nucleatum_subsp_animalis_ATCC_51191.fna.RAST.CDS.340 and unknown gene

4. tryptophan synthase (indole), EC 4.2.1.122, 4.2.1.20
   Indole + L-serine => H2O + L-tryptophan  (cytosol)
   Genes: unknown gene and Fusobacterium_nucleatum_subsp_animalis_ATCC_51191.fna.RAST.CDS.340

5. Tryptophanase (L-tryptophan) irreversible
   H2O + L-tryptophan => Indole + Ammonium + Pyruvate  (cytosol)

Subsystem: Tryptophan metabolism